One subsystem of Gut microbiome atlas model msp_0667, a genome-scale metabolic model of unclassified Prevotellaceae (metagenomic species pangenome msp_0667): 5 reactions.
The model file names no subsystems; reactions are grouped by the subsystem or pathway that their identifiers have in BiGG, VMH, KEGG or MetaCyc, so a group may be only a fragment of its pathway.

1. L-Phenylalanine:2-oxoglutarate aminotransferase, EC 2.6.1.1, 2.6.1.1, 2.6.1.9, 2.6.1.5, 2.6.1.57, 2.6.1.58, 2.6.1.9
   2-Oxoglutarate + L-Phenylalanine <-> L-Glutamate + Phenylpyruvate  (cytosol)

2. S-Adenosyl-L-methionine:caffeoyl-CoA 3-O-methyltransferase, EC 2.1.1.104
   S-Adenosyl-L-methionine + Caffeoyl-CoA -> S-Adenosyl-homocysteine + H+ + Feruloyl-CoA  (cytosol)

3. Phenylpropanoate:NAD+ delta2-oxidoreductase, EC 1.3.1.31
   NADH + H+ + (E)-Cinnamate -> NAD + Phenylpropanoate  (cytosol)

4. 3-phenylpropanoate,NADH:oxygen oxidoreductase (2,3-hydroxylating), EC 1.14.12.19, 1.14.12.-
   NADH + O2 + H+ + Phenylpropanoate -> NAD + cis-3-(3-carboxyethyl)-3,5-cyclohexadiene-1,2-diol  (cytosol)

5. trans-Cinnamate,NADH:oxygen oxidoreductase (2,3-hydroxylating), EC 1.14.12.19, 1.14.12.-
   NADH + O2 + H+ + (E)-Cinnamate -> NAD + cis-3-(3-Carboxyethenyl)-3,5-cyclohexadiene-1,2-diol  (cytosol)

Subsystem: Phenylalanine metabolism